A KEGG organism pathway
Organism: Lacinutrix neustonica (Prokaryotes > Bacteria > Bacteroidota > Lacinutrix)
Derived from the reference map by orthology, which does not show that the pathway is active here.

[Reactions]
- L-Tyrosine <=> 3-(4-Hydroxyphenyl)pyruvate. L-Tyrosine + 2-Oxoglutarate <=> 3-(4-Hydroxyphenyl)pyruvate + L-Glutamate (R00734, EC 2.6.1.1). Catalysed by aspartate aminotransferase: N7U66_09385, N7U66_15795.
- Prephenate => 3-(4-Hydroxyphenyl)pyruvate. Prephenate + NAD+ <=> 3-(4-Hydroxyphenyl)pyruvate + CO2 + NADH + H+ (R01728, EC 1.3.1.12). Catalysed by prephenate dehydrogenase: N7U66_16405.

This pathway is Novobiocin biosynthesis - Lacinutrix neustonica.
KEGG pathway lnu00401
Class: Metabolism > Biosynthesis of other secondary metabolites
